RNA polymerase - Trichothermofontia sichuanensis
KEGG pathway tsz03020
Organism: Trichothermofontia sichuanensis (Prokaryotes > Bacteria > Cyanobacteriota > Trichothermofontia)
Genes are placed on KEGG's reference pathway by orthology. The organism may not use every step.
Class: Genetic Information Processing > Transcription

## Genes
rpoB (OOK60_16035): DNA-directed RNA polymerase subunit beta [K03043; EC 2.7.7.6]
OOK60_16025: DNA-directed RNA polymerase subunit beta' [K03046; EC 2.7.7.6]
OOK60_16030: DNA-directed RNA polymerase subunit gamma [K03046; EC 2.7.7.6]
OOK60_09830: DNA-directed RNA polymerase subunit alpha [K03040; EC 2.7.7.6]
OOK60_16075: DNA-directed RNA polymerase subunit omega [K03060; EC 2.7.7.6]
